One subsystem of EMBL GEMs Pseudonocardia spinosispora DSM 44797, a genome-scale metabolic model of Pseudonocardia spinosispora DSM 44797: 72 reactions and 26 genes.
The model file names no subsystems; reactions are grouped by the subsystem or pathway that their identifiers have in BiGG, VMH, KEGG or MetaCyc, so a group may be only a fragment of its pathway.

- 2-Acyl-sn-glycero-3-phosphoethanolamine (n-C12:0) + ATP + Dodecanoate (n-C12:0) => AMP + Phosphatidylethanolamine (didodecanoyl, n-C12:0) + Diphosphate in the cytosol. 2-acyl-glycerophospho-ethanolamine acyltransferase (n-C12:0), encoded by WP_028932966.1 or WP_084216125.1.
- 2-Acyl-sn-glycero-3-phosphoethanolamine (n-C14:0) + ATP + Tetradecanoate (n-C14:0) => AMP + Phosphatidylethanolamine (ditetradecanoyl, n-C14:0) + Diphosphate in the cytosol. 2-acyl-glycerophospho-ethanolamine acyltransferase (n-C14:0), encoded by WP_028932966.1 or WP_084216125.1.
- 2-Acyl-sn-glycero-3-phosphoethanolamine (n-C14:1) + ATP + Tetradecenoate (n-C14:1) => AMP + Phosphatidylethanolamine (ditetradec-7-enoyl, n-C14:1) + Diphosphate in the cytosol. 2-acyl-glycerophospho-ethanolamine acyltransferase (n-C14:1), encoded by WP_028932966.1 or WP_084216125.1.
- 2-Acyl-sn-glycero-3-phosphoethanolamine (n-C16:1) + ATP + Hexadecenoate (n-C16:1) => AMP + Phosphatidylethanolamine (dihexadec-9enoyl, n-C16:1) + Diphosphate in the cytosol. 2-acyl-glycerophospho-ethanolamine acyltransferase (n-C16:1), encoded by WP_028932966.1 or WP_084216125.1.
- 2-Acyl-sn-glycero-3-phosphoglycerol (n-C12:0) + ATP + Dodecanoate (n-C12:0) => AMP + Phosphatidylglycerol (didodecanoyl, n-C12:0) + Diphosphate in the cytosol. 2-acyl-glycerophospho-glycerol acyltransferase (n-C12:0), encoded by WP_028932966.1 or WP_084216125.1.
- 2-Acyl-sn-glycero-3-phosphoglycerol (n-C14:0) + ATP + Tetradecanoate (n-C14:0) => AMP + Phosphatidylglycerol (ditetradecanoyl, n-C14:0) + Diphosphate in the cytosol. 2-acyl-glycerophospho-glycerol acyltransferase (n-C14:0), encoded by WP_028932966.1 or WP_084216125.1.
- 2-Acyl-sn-glycero-3-phosphoglycerol (n-C14:1) + ATP + Tetradecenoate (n-C14:1) => AMP + Phosphatidylglycerol (ditetradec-7-enoyl, n-C14:1) + Diphosphate in the cytosol. 2-acyl-glycerophospho-glycerol acyltransferase (n-C14:1), encoded by WP_028932966.1 or WP_084216125.1.
- 2-Acyl-sn-glycero-3-phosphoglycerol (n-C16:1) + ATP + Hexadecenoate (n-C16:1) => AMP + Phosphatidylglycerol (dihexadec-9-enoyl, n-C16:1) + Diphosphate in the cytosol. 2-acyl-glycerophospho-glycerol acyltransferase (n-C16:1), encoded by WP_028932966.1 or WP_084216125.1.
- H+ + Cis-octadec-11-enoyl-[acyl-carrier protein] (n-C18:1) + Phosphate => Acyl carrier protein + Octadecanoyl-phosphate (n-C18:1) in the cytosol. Acyl-(acyl carrier protein):phosphate acyltransferase (C18:1), no gene assigned.
- H2O + Octadecanoyl-phosphate (n-C18:1) => 2 H+ + Octadecenoate (n-C18:1) + Phosphate in the cytosol. Acylphosphatase (C18:1), encoded by WP_037074641.1.
- 2-Acyl-sn-glycero-3-phosphoethanolamine (n-C18:1) + ATP + Octadecenoate (n-C18:1) => AMP + Phosphatidylethanolamine (dioctadec-11-enoyl, n-C18:1) + Diphosphate in the cytosol. 2-acyl-glycerophospho-ethanolamine acyltransferase (n-C18:1), encoded by WP_028932966.1 or WP_084216125.1.
- 2-Acyl-sn-glycero-3-phosphoglycerol (n-C18:1) + ATP + Octadecenoate (n-C18:1) => AMP + Phosphatidylglycerol (dioctadec-11-enoyl, n-C18:1) + Diphosphate in the cytosol. 2-acyl-glycerophospho-glycerol acyltransferase (n-C18:1), encoded by WP_028932966.1 or WP_084216125.1.
- 1,2-Diacyl-sn-glycerol (didodecanoyl, n-C12:0) + ATP => ADP + H+ + 1,2-didodecanoyl-sn-glycerol 3-phosphate in the cytosol. Diacylglycerol kinase (n-C12:0), encoded by WP_028936704.1.
- 1,2-Diacyl-sn-glycerol (ditetradecanoyl, n-C14:0) + ATP => ADP + H+ + 1,2-ditetradecanoyl-sn-glycerol 3-phosphate in the cytosol. Diacylglycerol kinase (n-C14:0), encoded by WP_028936704.1.
- 1,2-Diacyl-sn-glycerol (dihexadec-9-enoyl, n-C16:1) + ATP => ADP + H+ + 1,2-dihexadec-9-enoyl-sn-glycerol 3-phosphate in the cytosol. Diacylglycerol kinase (n-C16:1), encoded by WP_028936704.1.
- 1,2-Diacyl-sn-glycerol (dioctadecanoyl, n-C18:0) + ATP => ADP + H+ + 1,2-dioctadecanoyl-sn-glycerol 3-phosphate in the cytosol. Diacylglycerol kinase (n-C18:0), encoded by WP_028936704.1.
- CTP + H+ + 1,2-dioctadecanoyl-sn-glycerol 3-phosphate => CDP-1,2-dioctadecanoylglycerol + Diphosphate in the cytosol. CDP-diacylglycerol synthetase (n-C18:0) (EC 2.7.7.41), no gene assigned.
- CDP-1,2-dioctadecanoylglycerol + L-Serine => CMP + H+ + Phosphatidylserine (dioctadecanoyl, n-C18:0) in the cytosol. Phosphatidylserine syntase (n-C18:0) (EC 2.7.8.8), encoded by WP_037076647.1.
- H+ + Phosphatidylserine (dioctadecanoyl, n-C18:0) => CO2 + Phosphatidylethanolamine (dioctadecanoyl, n-C18:0) in the cytosol. Phosphatidylserine decarboxylase (n-C18:0) (EC 4.1.1.65), encoded by WP_028934413.1.
- Sn-Glycero-3-phosphoethanolamine + H2O => Ethanolamine + Glycerol 3-phosphate + H+ in the periplasm. Glycerophosphodiester phosphodiesterase (Glycerophosphoethanolamine) (EC 3.1.4.46), encoded by WP_051343366.1.
- 2-hexadecanoyl-sn-glycerol 3-phosphate + H2O => Glycerol 3-phosphate + 2 H+ + Hexadecanoate (n-C16:0) in the cytosol. Lysophospholipase L2 (2-acylglycerophosphotidate, n-C16:0) (EC 3.1.1.5), encoded by WP_051342298.1.
- Glycerol 3-phosphate + Palmitoyl-ACP (n-C16:0ACP) => 1-hexadecanoyl-sn-glycerol 3-phosphate + Acyl carrier protein in the cytosol. Glycerol-3-phosphate acyltransferase (C16:0) (EC 2.3.1.15), encoded by WP_084216786.1.
- 1-hexadecanoyl-sn-glycerol 3-phosphate + Palmitoyl-ACP (n-C16:0ACP) => Acyl carrier protein + 1,2-dihexadecanoyl-sn-glycerol 3-phosphate in the cytosol. 1-hexadecanoyl-sn-glycerol 3-phosphate O-acyltransferase (n-C16:0) (EC 2.3.1.51), encoded by WP_028932972.1 or WP_028938195.1 or WP_037077874.1 or WP_051341339.1.
- CTP + H+ + 1,2-dihexadecanoyl-sn-glycerol 3-phosphate => CDP-1,2-dihexadecanoylglycerol + Diphosphate in the cytosol. CDP-diacylglycerol synthetase (n-C16:0) (EC 2.7.7.41), encoded by WP_084215699.1.
- CDP-1,2-dihexadecanoylglycerol + Myo-Inositol => CMP + H+ + Phosphatidyl 1D myo inositol in the cytosol. CDPPT160, encoded by WP_028932346.1.
- CDP-1,2-dihexadecanoylglycerol + Glycerol 3-phosphate => CMP + H+ + Phosphatidylglycerophosphate (dihexadecanoyl, n-C16:0) in the cytosol. Phosphatidylglycerol synthase (n-C16:0) (EC 2.7.8.5), encoded by WP_028932952.1 or WP_051342413.1.
- CDP-1,2-dihexadecanoylglycerol + L-Serine => CMP + H+ + Phosphatidylserine (dihexadecanoyl, n-C16:0) in the cytosol. Phosphatidylserine syntase (n-C16:0) (EC 2.7.8.8), encoded by WP_037076647.1.
- H+ + Phosphatidylserine (dihexadecanoyl, n-C16:0) => CO2 + Phosphatidylethanolamine (dihexadecanoyl, n-C16:0) in the cytosol. Phosphatidylserine decarboxylase (n-C16:0) (EC 4.1.1.65), encoded by WP_028934413.1.
- H2O + 1,2-dihexadecanoyl-sn-glycerol 3-phosphate => 1,2-Diacyl-sn-glycerol (dihexadecanoyl, n-C16:0) + Phosphate in the cytosol. Phosphatidate phosphatase (n-C16:0) (EC 3.1.3.4), encoded by WP_037078463.1.
- 1,2-Diacyl-sn-glycerol (dihexadecanoyl, n-C16:0) + ATP => ADP + H+ + 1,2-dihexadecanoyl-sn-glycerol 3-phosphate in the cytosol. Diacylglycerol kinase (n-C16:0) (EC 2.7.1.107), encoded by WP_028936704.1 or WP_051342243.1.
- Glycerol 3-phosphate + Octadecanoyl-ACP (n-C18:0ACP) => 1-octadecanoyl-sn-glycerol 3-phosphate + Acyl carrier protein in the cytosol. Glycerol-3-phosphate acyltransferase (C18:0) (EC 2.3.1.15), no gene assigned.
- 1-octadecanoyl-sn-glycerol 3-phosphate + Octadecanoyl-ACP (n-C18:0ACP) => Acyl carrier protein + 1,2-dioctadecanoyl-sn-glycerol 3-phosphate in the cytosol. 1-octadecanoyl-sn-glycerol 3-phosphate O-acyltransferase (n-C18:0) (EC 2.3.1.51), encoded by WP_037077874.1 or WP_051341339.1.
- Glycerol 3-phosphate + Cis-octadec-11-enoyl-[acyl-carrier protein] (n-C18:1) => 1-octadec-11-enoyl-sn-glycerol 3-phosphate + Acyl carrier protein in the cytosol. Glycerol-3-phosphate acyltransferase (C18:1) (EC 2.3.1.15), no gene assigned.
- 1-octadec-11-enoyl-sn-glycerol 3-phosphate + Cis-octadec-11-enoyl-[acyl-carrier protein] (n-C18:1) => Acyl carrier protein + 1,2-dioctadec-11-enoyl-sn-glycerol 3-phosphate in the cytosol. 1-octadec-7-enoyl-sn-glycerol 3-phosphate O-acyltransferase (n-C18:1) (EC 2.3.1.51), encoded by WP_037077874.1 or WP_051341339.1.
- H2O + 1,2-dioctadec-11-enoyl-sn-glycerol 3-phosphate => 1,2-Diacyl-sn-glycerol (dioctadec-11-enoyl, n-C18:1) + Phosphate in the cytosol. Phosphatidate phosphatase (n-C18:1), no gene assigned.
- 1,2-Diacyl-sn-glycerol (dioctadec-11-enoyl, n-C18:1) + ATP => ADP + H+ + 1,2-dioctadec-11-enoyl-sn-glycerol 3-phosphate in the cytosol. Diacylglycerol kinase (n-C18:1), encoded by WP_028936704.1.
- Glycerol 3-phosphate + Nicotinamide adenine dinucleotide <=> Dihydroxyacetone phosphate + H+ + Nicotinamide adenine dinucleotide - reduced in the cytosol. Glycerol-3-phosphate dehydrogenase (NAD) (EC 1.1.1.94), encoded by WP_028936594.1 or WP_028938194.1 or WP_028938703.1 or WP_084215742.1.
- 2-Acyl-sn-glycero-3-phosphoethanolamine (n-C16:0) + ATP + Hexadecanoate (n-C16:0) => AMP + Phosphatidylethanolamine (dihexadecanoyl, n-C16:0) + Diphosphate in the cytosol. 2-acyl-glycerophospho-ethanolamine acyltransferase (n-C16:0) (EC 2.3.1.40), encoded by WP_028932966.1 or WP_084216125.1.
- 2-Acyl-sn-glycero-3-phosphoglycerol (n-C16:0) + ATP + Hexadecanoate (n-C16:0) => AMP + Phosphatidylglycerol (dihexadecanoyl, n-C16:0) + Diphosphate in the cytosol. 2-acyl-glycerophospho-glycerol acyltransferase (n-C16:0), encoded by WP_028932966.1 or WP_084216125.1.
- 2-octadec-11-enoyl-sn-glycerol 3-phosphate + H2O => Glycerol 3-phosphate + 2 H+ + Octadecenoate (n-C18:1) in the cytosol. Lysophospholipase L2 (2-acylglycerophosphotidate, n-C18:1), encoded by WP_051342298.1.
- 2-Acyl-sn-glycero-3-phosphoethanolamine (n-C16:0) + H2O => Sn-Glycero-3-phosphoethanolamine + H+ + Hexadecanoate (n-C16:0) in the cytosol. Lysophospholipase L2 (2-acylglycerophosphoethanolamine, n-C16:0) (EC 3.1.1.5), encoded by WP_028935618.1 or WP_051342298.1.
- Sn-Glycero-3-phosphoethanolamine + H2O => Ethanolamine + Glycerol 3-phosphate + H+ in the cytosol. Glycerophosphodiester phosphodiesterase (Glycerophosphoethanolamine) (EC 3.1.4.46), encoded by WP_028936070.1 or WP_028938384.1.
- 2-Acyl-sn-glycero-3-phosphoethanolamine (n-C18:0) + H2O => Sn-Glycero-3-phosphoethanolamine + H+ + Octadecanoate (n-C18:0) in the cytosol. Lysophospholipase L2 (2-acylglycerophosphoethanolamine, n-C18:0) (EC 3.1.1.5), encoded by WP_028935618.1 or WP_051342298.1.
- 2-Acyl-sn-glycero-3-phosphoethanolamine (n-C18:0) + ATP + Octadecanoate (n-C18:0) => AMP + Phosphatidylethanolamine (dioctadecanoyl, n-C18:0) + Diphosphate in the cytosol. 2-acyl-glycerophospho-ethanolamine acyltransferase (n-C18:0) (EC 2.3.1.40), encoded by WP_028932966.1 or WP_084216125.1.
- 2-Acyl-sn-glycero-3-phosphoglycerol (n-C18:0) + ATP + Octadecanoate (n-C18:0) => AMP + Phosphatidylglycerol (dioctadecanoyl, n-C18:0) + Diphosphate in the cytosol. 2-acyl-glycerophospho-glycerol acyltransferase (n-C18:0), encoded by WP_028932966.1 or WP_084216125.1.
- 2-Acyl-sn-glycero-3-phosphoglycerol (n-C16:0) + H2O => Glycerophosphoglycerol + H+ + Hexadecanoate (n-C16:0) in the cytosol. Lysophospholipase L2 (2-acylglycerophosphoglycerol, n-C16:0), encoded by WP_051342298.1.
- Glycerophosphoglycerol + H2O => Glycerol + Glycerol 3-phosphate + H+ in the cytosol. Glycerophosphodiester phosphodiesterase (Glycerophosphoglycerol) (EC 3.1.4.46), no gene assigned.
- H2O + 1,2-didodecanoyl-sn-glycerol 3-phosphate => 1,2-Diacyl-sn-glycerol (didodecanoyl, n-C12:0) + Phosphate in the periplasm. Phosphatidate phosphatase (periplasmic, n-C12:0), no gene assigned.
- H2O + 1,2-ditetradecanoyl-sn-glycerol 3-phosphate => 1,2-Diacyl-sn-glycerol (ditetradecanoyl, n-C14:0) + Phosphate in the periplasm. Phosphatidate phosphatase (periplasmic, n-C14:0), no gene assigned.
- H2O + 1,2-dihexadec-9-enoyl-sn-glycerol 3-phosphate => 1,2-Diacyl-sn-glycerol (dihexadec-9-enoyl, n-C16:1) + Phosphate in the periplasm. Phosphatidate phosphatase (periplasmic, n-C16:1), no gene assigned.
- H2O + 1,2-dioctadecanoyl-sn-glycerol 3-phosphate => 1,2-Diacyl-sn-glycerol (dioctadecanoyl, n-C18:0) + Phosphate in the periplasm. Phosphatidate phosphatase (periplasmic, n-C18:0), no gene assigned.
- H2O + Phosphatidylglycerophosphate (dihexadecanoyl, n-C16:0) => Phosphatidylglycerol (dihexadecanoyl, n-C16:0) + Phosphate in the periplasm. Phosphatidylglycerol phosphate phosphatase (periplasm, n-C16:0) (EC 3.1.3.27), no gene assigned.
- H2O + Phosphatidylglycerol (dihexadecanoyl, n-C16:0) => 2-Acyl-sn-glycero-3-phosphoglycerol (n-C16:0) + H+ + Hexadecanoate (n-C16:0) in the periplasm. Phospholipase A1 (phosphatidylglycerol, n-C16:0) (periplasm), no gene assigned.
- H2O + 1,2-dihexadecanoyl-sn-glycerol 3-phosphate => 2-hexadecanoyl-sn-glycerol 3-phosphate + Hexadecanoate (n-C16:0) in the periplasm. Phospholipase A1 (phosphatidate, n-C16:0) (periplasm) (EC 3.1.1.32), no gene assigned.
- H2O + 1,2-dioctadec-11-enoyl-sn-glycerol 3-phosphate => 2-octadec-11-enoyl-sn-glycerol 3-phosphate + Octadecenoate (n-C18:1) in the periplasm. Phospholipase A1 (phosphatidate, n-C18:1) (periplasm), no gene assigned.
- H2O + Phosphatidylethanolamine (didodecanoyl, n-C12:0) => 2-Acyl-sn-glycero-3-phosphoethanolamine (n-C12:0) + Dodecanoate (n-C12:0) + H+ in the periplasm. Phospholipase A1 (phosphatidylethanolamine, n-C12:0) (periplasm), no gene assigned.
- H2O + Phosphatidylethanolamine (ditetradecanoyl, n-C14:0) => 2-Acyl-sn-glycero-3-phosphoethanolamine (n-C14:0) + H+ + Tetradecanoate (n-C14:0) in the periplasm. Phospholipase A1 (phosphatidylethanolamine, n-C14:0) (periplasm), no gene assigned.
- H2O + Phosphatidylethanolamine (ditetradec-7-enoyl, n-C14:1) => 2-Acyl-sn-glycero-3-phosphoethanolamine (n-C14:1) + H+ + Tetradecenoate (n-C14:1) in the periplasm. Phospholipase A1 (phosphatidylethanolamine, n-C14:1) (periplasm), no gene assigned.
- H2O + Phosphatidylethanolamine (dihexadecanoyl, n-C16:0) => 2-Acyl-sn-glycero-3-phosphoethanolamine (n-C16:0) + H+ + Hexadecanoate (n-C16:0) in the periplasm. Phospholipase A1 (phosphatidylethanolamine, n-C16:0) (periplasm) (EC 3.1.1.32), no gene assigned.
- H2O + Phosphatidylethanolamine (dihexadec-9enoyl, n-C16:1) => 2-Acyl-sn-glycero-3-phosphoethanolamine (n-C16:1) + H+ + Hexadecenoate (n-C16:1) in the periplasm. Phospholipase A1 (phosphatidylethanolamine, n-C16:1) (periplasm), no gene assigned.
- H2O + Phosphatidylethanolamine (dioctadecanoyl, n-C18:0) => 2-Acyl-sn-glycero-3-phosphoethanolamine (n-C18:0) + H+ + Octadecanoate (n-C18:0) in the periplasm. Phospholipase A1 (phosphatidylethanolamine, n-C18:0) (periplasm) (EC 3.1.1.32), no gene assigned.
- H2O + Phosphatidylethanolamine (dioctadec-11-enoyl, n-C18:1) => 2-Acyl-sn-glycero-3-phosphoethanolamine (n-C18:1) + H+ + Octadecenoate (n-C18:1) in the periplasm. Phospholipase A1 (phosphatidylethanolamine, n-C18:1) (periplasm), no gene assigned.
- H2O + Phosphatidylglycerol (didodecanoyl, n-C12:0) => 2-Acyl-sn-glycero-3-phosphoglycerol (n-C12:0) + Dodecanoate (n-C12:0) + H+ in the periplasm. Phospholipase A1 (phosphatidylglycerol, n-C12:0) (periplasm), no gene assigned.
- H2O + Phosphatidylglycerol (ditetradecanoyl, n-C14:0) => 2-Acyl-sn-glycero-3-phosphoglycerol (n-C14:0) + H+ + Tetradecanoate (n-C14:0) in the periplasm. Phospholipase A1 (phosphatidylglycerol, n-C14:0) (periplasm), no gene assigned.
- H2O + Phosphatidylglycerol (ditetradec-7-enoyl, n-C14:1) => 2-Acyl-sn-glycero-3-phosphoglycerol (n-C14:1) + H+ + Tetradecenoate (n-C14:1) in the periplasm. Phospholipase A1 (phosphatidylglycerol, n-C14:1) (periplasm), no gene assigned.
- H2O + Phosphatidylglycerol (dihexadec-9-enoyl, n-C16:1) => 2-Acyl-sn-glycero-3-phosphoglycerol (n-C16:1) + H+ + Hexadecenoate (n-C16:1) in the periplasm. Phospholipase A1 (phosphatidylglycerol, n-C16:1) (periplasm), no gene assigned.
- H2O + Phosphatidylglycerol (dioctadecanoyl, n-C18:0) => 2-Acyl-sn-glycero-3-phosphoglycerol (n-C18:0) + H+ + Octadecanoate (n-C18:0) in the periplasm. Phospholipase A1 (phosphatidylglycerol, n-C18:0) (periplasm), no gene assigned.
- H2O + Phosphatidylglycerol (dioctadec-11-enoyl, n-C18:1) => 2-Acyl-sn-glycero-3-phosphoglycerol (n-C18:1) + H+ + Octadecenoate (n-C18:1) in the periplasm. Phospholipase A1 (phosphatidylglycerol, n-C18:1) (periplasm), no gene assigned.
- H2O + Cdp diacylglycerol (C16:0, C19:0) => CMP + 2 H+ + 1,2-sn-glycerol 3-phosphate in the cytosol. CDP-Diacylglycerol pyrophostatase (C16:0, C19:0), no gene assigned.
- CTP + H+ + 1,2-sn-glycerol 3-phosphate => Diphosphate + Cdp diacylglycerol (C16:0, C19:0) in the cytosol. CDP-diacylglycerol synthetase (C16:0, C19:0), encoded by WP_084215699.1.
- H2O + Cdp diacylglycerol (C19:0, C19:0) => CMP + 2 H+ + 1,2-sn-glycerol 3-phosphate in the cytosol. CDAPPA190, no gene assigned.
- CTP + H+ + 1,2-sn-glycerol 3-phosphate => Diphosphate + Cdp diacylglycerol (C19:0, C19:0) in the cytosol. DASYN190190, encoded by WP_084215699.1.

Subsystem: Glycerophospholipid metabolism